Pinene, camphor and geraniol degradation - Runella slithyformis
KEGG pathway rsi00907
Organism: Runella slithyformis (Prokaryotes > Bacteria > Bacteroidota > Runella)
The steps and any description are KEGG's general ones. This genome's genes are matched to them by orthology.
Class: Metabolism > Metabolism of terpenoids and polyketides

Reactions:
3-Hydroxy-3-(4-methylpent-3-en-1-yl)glutaryl-CoA => 7-Methyl-3-oxo-6-octenoyl-CoA. 3-Hydroxy-3-(4-methylpent-3-en-1-yl)glutaryl-CoA <=> 7-Methyl-3-oxo-6-octenoyl-CoA + Acetate (R08090, EC 4.1.3.4). Catalysed by hydroxymethylglutaryl-CoA lyase: Runsl_5156.
7-Methyl-3-oxo-6-octenoyl-CoA => 5-Methylhex-4-enoyl-CoA. 7-Methyl-3-oxo-6-octenoyl-CoA + CoA <=> 5-Methylhex-4-enoyl-CoA + Acetyl-CoA (R08091, EC 2.3.1.16). Catalysed by acetyl-CoA acyltransferase: Runsl_0602.
(2E)-5-Methylhexa-2,4-dienoyl-CoA => 3-Hydroxy-5-methylhex-4-enoyl-CoA. (2E)-5-Methylhexa-2,4-dienoyl-CoA + H2O <=> 3-Hydroxy-5-methylhex-4-enoyl-CoA (R08093, EC 4.2.1.17). Catalysed by 3-hydroxyacyl-CoA dehydrogenase / enoyl-CoA hydratase / 3-hydroxybutyryl-CoA epimerase: Runsl_5517.
3-Hydroxy-5-methylhex-4-enoyl-CoA => 5-Methyl-3-oxo-4-hexenoyl-CoA. 3-Hydroxy-5-methylhex-4-enoyl-CoA + NAD+ <=> 5-Methyl-3-oxo-4-hexenoyl-CoA + NADH + H+ (R08094, EC 1.1.1.35). Catalysed by 3-hydroxyacyl-CoA dehydrogenase / enoyl-CoA hydratase / 3-hydroxybutyryl-CoA epimerase: Runsl_5517.
5-Methyl-3-oxo-4-hexenoyl-CoA => 3-Methylcrotonyl-CoA. 5-Methyl-3-oxo-4-hexenoyl-CoA + CoA <=> 3-Methylcrotonyl-CoA + Acetyl-CoA (R08095, EC 2.3.1.16). Catalysed by acetyl-CoA acyltransferase: Runsl_0602.
cis-2-Methyl-5-isopropylhexa-2,5-dienoyl-CoA => 3-Hydroxy-2,6-dimethyl-5-methylene-heptanoyl-CoA. cis-2-Methyl-5-isopropylhexa-2,5-dienoyl-CoA + H2O <=> 3-Hydroxy-2,6-dimethyl-5-methylene-heptanoyl-CoA (R06411, EC 4.2.1.17). Catalysed by 3-hydroxyacyl-CoA dehydrogenase / enoyl-CoA hydratase / 3-hydroxybutyryl-CoA epimerase: Runsl_5517.
trans-2-Methyl-5-isopropylhexa-2,5-dienoyl-CoA => 3-Hydroxy-2,6-dimethyl-5-methylene-heptanoyl-CoA. trans-2-Methyl-5-isopropylhexa-2,5-dienoyl-CoA + H2O <=> 3-Hydroxy-2,6-dimethyl-5-methylene-heptanoyl-CoA (R06412, EC 4.2.1.17). Catalysed by 3-hydroxyacyl-CoA dehydrogenase / enoyl-CoA hydratase / 3-hydroxybutyryl-CoA epimerase: Runsl_5517.
Links (R)-(+)-Citronellal and Citronellate. (R)-(+)-Citronellal + NAD+ + H2O <=> Citronellate + NADH + H+ (R08087, EC 1.2.1.-). Catalysed by citronellol/citronellal dehydrogenase: Runsl_1445.
Links (S)-(-)-Citronellal and Citronellate. (S)-(-)-Citronellal + NAD+ + H2O <=> Citronellate + NADH + H+ (R08096, EC 1.2.1.-). Catalysed by citronellol/citronellal dehydrogenase: Runsl_1445.
Links beta-Citronellol and (R)-(+)-Citronellal. beta-Citronellol + NAD+ <=> (R)-(+)-Citronellal + NADH + H+ (R10125, EC 1.1.1.-). Catalysed by citronellol/citronellal dehydrogenase: Runsl_1445.
Links (-)-Citronellol and (S)-(-)-Citronellal. (-)-Citronellol + NAD+ <=> (S)-(-)-Citronellal + NADH + H+ (R10126, EC 1.1.1.-). Catalysed by citronellol/citronellal dehydrogenase: Runsl_1445.
